Organism: Silvibacterium bohemicum. Proteins placed by automatic annotation (unreviewed entries).

Member: galactokinase (EC 2.7.1.6). Genes: galK (HNQ77_004854, A0A841JZG0)
  alpha-D-galactose + ATP = alpha-D-galactose 1-phosphate + ADP + H(+) [RHEA:13553]
Member: UDP-glucose--hexose-1-phosphate uridylyltransferase (EC 2.7.7.12). Genes: HNQ77_000201 (A0A841JM11)
  alpha-D-galactose 1-phosphate + UDP-alpha-D-glucose = alpha-D-glucose 1-phosphate + UDP-alpha-D-galactose [RHEA:13989]
Member: UDP-glucose 4-epimerase (EC 5.1.3.2). Genes: HNQ77_000140 (A0A841JLG4)
  UDP-alpha-D-glucose = UDP-alpha-D-galactose [RHEA:22168]

Pathway: galactose metabolism (carbohydrate metabolism) in Silvibacterium bohemicum.
